LPS core biosynthesis in Marinobacter lipolyticus SM19

Class: Bacterial outer membrane biogenesis. Proteins placed by automatic annotation (unreviewed entries).

Member: lipid IVA 3-deoxy-D-manno-octulosonic acid transferase (EC 2.4.99.12). Genes: MARLIPOL_17943 (R8AWE7)
  lipid IVA (E. coli) + CMP-3-deoxy-beta-D-manno-octulosonate = alpha-Kdo-(2->6)-lipid IVA (E. coli) + CMP + H(+) [RHEA:28066]
Member: 3-deoxy-D-manno-octulosonic acid kinase (EC 2.7.1.166). Genes: kdkA (MARLIPOL_17853, R8AWC7)
  an alpha-Kdo-(2->6)-lipid IVA + ATP = a 4-O-phospho-alpha-Kdo-(2->6)-lipid IVA + ADP + H(+) [RHEA:74271]
